A KEGG organism pathway
Organism: Halorubrum sp. PV6 (Prokaryotes > Archaea > Methanobacteriota > Halorubrum)
The steps and any description are KEGG's general ones. This genome's genes are matched to them by orthology.
Only part of this genome's gene assignments is listed here.

[Genes]
- DOS48_00535: DNA-directed RNA polymerase subunit A' [K03041; EC 2.7.7.6]
- rpoA2 (DOS48_00530): DNA-directed RNA polymerase subunit A'' [K03042; EC 2.7.7.6]
- rpoB (DOS48_00540): DNA-directed RNA polymerase subunit B [K03044; EC 2.7.7.6]
- DOS48_00545: DNA-directed RNA polymerase subunit B'' [K03045; EC 2.7.7.6]
- DOS48_08785: DNA-directed RNA polymerase subunit D [K03047; EC 2.7.7.6]
- DOS48_12130: DNA-directed RNA polymerase [K03049; EC 2.7.7.6]
- DOS48_11445: RNA polymerase Rpb4 family protein [K03051; EC 2.7.7.6]
- DOS48_00550: DNA-directed RNA polymerase subunit H [K03053; EC 2.7.7.6]
- DOS48_08815: DNA-directed RNA polymerase subunit K [K03055; EC 2.7.7.6]
- DOS48_02965: DNA-directed RNA polymerase subunit L [K03056; EC 2.7.7.6]
- DOS48_08810: DNA-directed RNA polymerase subunit N [K03058; EC 2.7.7.6]
- DOS48_02690: DNA-directed RNA polymerase subunit P [K03059; EC 2.7.7.6]

Name of this pathway: RNA polymerase - Halorubrum sp. PV6
KEGG pathway halp03020
Class: Genetic Information Processing > Transcription
